Pathway: Peptidoglycan biosynthesis - Trueperella pyogenes TP6375
KEGG pathway tpy00550
Organism: Trueperella pyogenes TP6375 (Prokaryotes > Bacteria > Actinomycetota > Trueperella)
Projected from a reference pathway through KEGG orthologs, so not all of it need apply to this organism.
Class: Metabolism > Glycan biosynthesis and metabolism

[Reactions]
- UDP-N-acetyl-alpha-D-glucosamine => UDP-N-acetyl-3-(1-carboxyvinyl)-D-glucosamine. Phosphoenolpyruvate + UDP-N-acetyl-alpha-D-glucosamine <=> UDP-N-acetyl-3-(1-carboxyvinyl)-D-glucosamine + Orthophosphate (R00660, EC 2.5.1.7). Catalysed by UDP-N-acetylglucosamine 1-carboxyvinyltransferase: CQ11_03625.
- UDP-N-acetyl-3-(1-carboxyvinyl)-D-glucosamine => UDP-N-acetylmuramate. UDP-N-acetylmuramate + NAD+ <=> UDP-N-acetyl-3-(1-carboxyvinyl)-D-glucosamine + NADH + H+ (R03191, EC 1.3.1.98). Catalysed by UDP-N-acetylmuramate dehydrogenase: CQ11_04895.
- UDP-N-acetylmuramoyl-L-alanine => UDP-N-acetylmuramoyl-L-alanyl-D-glutamate. ATP + UDP-N-acetylmuramoyl-L-alanine + D-Glutamate <=> ADP + Orthophosphate + UDP-N-acetylmuramoyl-L-alanyl-D-glutamate (R02783, EC 6.3.2.9). Catalysed by UDP-N-acetylmuramoylalanine--D-glutamate ligase: CQ11_01630.
- UDP-N-acetylmuramoyl-L-alanyl-gamma-D-glutamyl-L-lysine + D-Alanyl-D-alanine => UDPMurNAc(oyl-L-Ala-D-gamma-Glu-L-Lys-D-Ala-D-Ala). ATP + UDP-N-acetylmuramoyl-L-alanyl-gamma-D-glutamyl-L-lysine + D-Alanyl-D-alanine <=> ADP + Orthophosphate + UDPMurNAc(oyl-L-Ala-D-gamma-Glu-L-Lys-D-Ala-D-Ala) (R04573, EC 6.3.2.10). Catalysed by UDP-N-acetylmuramoyl-tripeptide--D-alanyl-D-alanine ligase: CQ11_01640.
- UDPMurNAc(oyl-L-Ala-D-gamma-Glu-L-Lys-D-Ala-D-Ala) + di-trans,poly-cis-Undecaprenyl phosphate => MurAc(oyl-L-Ala-D-gamma-Glu-L-Lys-D-Ala-D-Ala)-diphospho-undecaprenol. UDPMurNAc(oyl-L-Ala-D-gamma-Glu-L-Lys-D-Ala-D-Ala) + di-trans,poly-cis-Undecaprenyl phosphate <=> UMP + MurAc(oyl-L-Ala-D-gamma-Glu-L-Lys-D-Ala-D-Ala)-diphospho-undecaprenol (R05629, EC 2.7.8.13). Catalysed by phospho-N-acetylmuramoyl-pentapeptide-transferase: CQ11_01635.
- MurAc(oyl-L-Ala-D-gamma-Glu-L-Lys-D-Ala-D-Ala)-diphospho-undecaprenol => Undecaprenyl-diphospho-N-acetylmuramoyl-(N-acetylglucosamine)-L-alanyl-gamma-D-glutamyl-L-lysyl-D-alanyl-D-alanine. MurAc(oyl-L-Ala-D-gamma-Glu-L-Lys-D-Ala-D-Ala)-diphospho-undecaprenol + UDP-N-acetyl-alpha-D-glucosamine <=> Undecaprenyl-diphospho-N-acetylmuramoyl-(N-acetylglucosamine)-L-alanyl-gamma-D-glutamyl-L-lysyl-D-alanyl-D-alanine + UDP (R05662, EC 2.4.1.227). Catalysed by UDP-N-acetylglucosamine--N-acetylmuramyl-(pentapeptide) pyrophosphoryl-undecaprenol N-acetylglucosamine transferase: CQ11_01620.
- Undecaprenyl-diphospho-N-acetylmuramoyl-(N-acetylglucosamine)-L-alanyl-gamma-D-glutamyl-L-lysyl-D-alanyl-D-alanine => Undecaprenyl-diphospho-N-acetylmuramoyl-(N-acetylglucosamine)-L-alanyl-gamma-D-glutamyl-L-lysyl-(L-alanyl)-D-alanyl-D-alanine. L-Alanyl-tRNA + Undecaprenyl-diphospho-N-acetylmuramoyl-(N-acetylglucosamine)-L-alanyl-gamma-D-glutamyl-L-lysyl-D-alanyl-D-alanine <=> tRNA(Ala) + Undecaprenyl-diphospho-N-acetylmuramoyl-(N-acetylglucosamine)-L-alanyl-gamma-D-glutamyl-L-lysyl-(L-alanyl)-D-alanyl-D-alanine (R08779, EC 2.3.2.10). Catalysed by serine/alanine adding enzyme: CQ11_04900.
- UDP-N-acetylmuramoyl-L-alanyl-D-glutamate => UDP-N-acetylmuramoyl-L-alanyl-gamma-D-glutamyl-meso-2,6-diaminopimelate. ATP + UDP-N-acetylmuramoyl-L-alanyl-D-glutamate + meso-2,6-Diaminoheptanedioate <=> ADP + Orthophosphate + UDP-N-acetylmuramoyl-L-alanyl-gamma-D-glutamyl-meso-2,6-diaminopimelate (R02788, EC 6.3.2.13). Catalysed by UDP-N-acetylmuramoyl-L-alanyl-D-glutamate--2,6-diaminopimelate ligase: CQ11_01645.
- UDP-N-acetylmuramoyl-L-alanyl-gamma-D-glutamyl-meso-2,6-diaminopimelate + D-Alanyl-D-alanine => UDP-N-acetylmuramoyl-L-alanyl-D-glutamyl-6-carboxy-L-lysyl-D-alanyl-D-alanine. ATP + UDP-N-acetylmuramoyl-L-alanyl-gamma-D-glutamyl-meso-2,6-diaminopimelate + D-Alanyl-D-alanine <=> ADP + Orthophosphate + UDP-N-acetylmuramoyl-L-alanyl-D-glutamyl-6-carboxy-L-lysyl-D-alanyl-D-alanine (R04617, EC 6.3.2.10). Catalysed by UDP-N-acetylmuramoyl-tripeptide--D-alanyl-D-alanine ligase: CQ11_01640.
- UDP-N-acetylmuramoyl-L-alanyl-D-glutamyl-6-carboxy-L-lysyl-D-alanyl-D-alanine + di-trans,poly-cis-Undecaprenyl phosphate => Undecaprenyl-diphospho-N-acetylmuramoyl-L-alanyl-D-glutamyl-meso-2,6-diaminopimeloyl-D-alanyl-D-alanine. UDP-N-acetylmuramoyl-L-alanyl-D-glutamyl-6-carboxy-L-lysyl-D-alanyl-D-alanine + di-trans,poly-cis-Undecaprenyl phosphate <=> UMP + Undecaprenyl-diphospho-N-acetylmuramoyl-L-alanyl-D-glutamyl-meso-2,6-diaminopimeloyl-D-alanyl-D-alanine (R05630, EC 2.7.8.13). Catalysed by phospho-N-acetylmuramoyl-pentapeptide-transferase: CQ11_01635.
- Undecaprenyl-diphospho-N-acetylmuramoyl-L-alanyl-D-glutamyl-meso-2,6-diaminopimeloyl-D-alanyl-D-alanine => Undecaprenyl-diphospho-N-acetylmuramoyl-(N-acetylglucosamine)-L-alanyl-D-glutamyl-meso-2,6-diaminopimeloyl-D-alanyl-D-alanine. Undecaprenyl-diphospho-N-acetylmuramoyl-L-alanyl-D-glutamyl-meso-2,6-diaminopimeloyl-D-alanyl-D-alanine + UDP-N-acetyl-alpha-D-glucosamine <=> Undecaprenyl-diphospho-N-acetylmuramoyl-(N-acetylglucosamine)-L-alanyl-D-glutamyl-meso-2,6-diaminopimeloyl-D-alanyl-D-alanine + UDP (R05032, EC 2.4.1.227). Catalysed by UDP-N-acetylglucosamine--N-acetylmuramyl-(pentapeptide) pyrophosphoryl-undecaprenol N-acetylglucosamine transferase: CQ11_01620.
- UDP-N-acetyl-3-(1-carboxyvinyl)-D-glucosamine => UDP-N-acetylmuramate. UDP-N-acetylmuramate + NADP+ <=> UDP-N-acetyl-3-(1-carboxyvinyl)-D-glucosamine + NADPH + H+ (R03192, EC 1.3.1.98). Catalysed by UDP-N-acetylmuramate dehydrogenase: CQ11_04895.
- D-Alanine <=> D-Alanyl-D-alanine. ATP + 2 D-Alanine <=> ADP + Orthophosphate + D-Alanyl-D-alanine (R01150, EC 6.3.2.4). Catalysed by D-alanine-D-alanine ligase: CQ11_03620, CQ11_07550.
- trans,trans-Farnesyl diphosphate => di-trans,poly-cis-Undecaprenyl diphosphate. trans,trans-Farnesyl diphosphate + 8 Isopentenyl diphosphate <=> di-trans,poly-cis-Undecaprenyl diphosphate + 8 Diphosphate (R06447, EC 2.5.1.31). Catalysed by undecaprenyl diphosphate synthase: CQ11_02690.
- di-trans,poly-cis-Undecaprenyl diphosphate => di-trans,poly-cis-Undecaprenyl phosphate. di-trans,poly-cis-Undecaprenyl diphosphate + H2O <=> di-trans,poly-cis-Undecaprenyl phosphate + Orthophosphate (R05627, EC 3.6.1.27). Catalysed by undecaprenyl-diphosphatase: CQ11_00255.

[Other genes on the map]
- CQ11_01625: cell division protein FtsW [K03588; EC 2.4.99.28]
- CQ11_07695: cell division protein [K03588; EC 2.4.99.28]
- CQ11_01650: peptidoglycan glycosyltransferase [K03587; EC 3.4.16.4]
- CQ11_07690: penicillin-binding protein [K05364]
- CQ11_09665: D-alanyl-D-alanine carboxypeptidase [K07259; EC 3.4.16.4, 3.4.21.-]
